L-serine biosynthesis in Blyttiomyces helicus

Class: Amino-acid biosynthesis. Proteins placed by automatic annotation (unreviewed entries).

Other members. Genes: BDK51DRAFT_13715 (A0A4P9VYU0)
